Pathway: Phenylalanine metabolism - Esox lucius (northern pike)
KEGG pathway els00360
Organism: Esox lucius (northern pike) (Eukaryotes > Animals > Fishes > other Teleostei)
Projected from a reference pathway through KEGG orthologs, so not all of it need apply to this organism.
Class: Metabolism > Amino acid metabolism

## Reactions
  Phenylpyruvate <=> L-Phenylalanine. L-Phenylalanine + 2-Oxoglutarate <=> Phenylpyruvate + L-Glutamate (R00694, EC 2.6.1.1, 2.6.1.5). Catalysed by tyrosine aminotransferase: tat (105018571); aspartate aminotransferase, cytoplasmic: 105006879, got1 (105021383); aspartate aminotransferase, mitochondrial: got2b (105016125), got2a (105023465).
  Phenylpyruvate => 2-Hydroxyphenylacetate. Phenylpyruvate + Oxygen <=> 2-Hydroxyphenylacetate + CO2 (R01372, EC 1.13.11.27). Catalysed by 4-hydroxyphenylpyruvate dioxygenase: hpda (105006828), hpdb (105024848).
  Phenylacetaldehyde <=> Phenylacetic acid. Phenylacetaldehyde + NAD+ + H2O <=> Phenylacetic acid + NADH + H+ (R02536, EC 1.2.1.5). Catalysed by aldehyde dehydrogenase (NAD(P)+): aldh3b1 (105030765).
  Phenylacetaldehyde <=> Phenylacetic acid. Phenylacetaldehyde + NADP+ + H2O <=> Phenylacetic acid + NADPH + H+ (R02537, EC 1.2.1.5). Catalysed by aldehyde dehydrogenase (NAD(P)+): aldh3b1.
  Phenylpyruvate <=> 2-Hydroxy-3-phenylpropenoate (R01378, EC 5.3.2.1). Catalysed by phenylpyruvate tautomerase: mif (105025208).
  L-Phenylalanine => Phenylpyruvate. L-Phenylalanine + H2O + Oxygen <=> Phenylpyruvate + Ammonia + Hydrogen peroxide (R00689, EC 1.4.3.2). Catalysed by L-amino-acid oxidase: il4i1 (105024042).
  L-Phenylalanine => Phenethylamine. L-Phenylalanine <=> Phenethylamine + CO2 (R00699, EC 4.1.1.28). Catalysed by aromatic-L-amino-acid/L-tryptophan decarboxylase: ddc (105025918).
  Phenethylamine <=> Phenylacetaldehyde. Phenethylamine + Oxygen + H2O <=> Phenylacetaldehyde + Ammonia + Hydrogen peroxide (R02613, EC 1.4.3.21, 1.4.3.4). Catalysed by monoamine oxidase: maoa (105021930), si:ch211-127i16.2 (105024174); primary-amine oxidase: aoc2 (105027621).
  L-Phenylalanine => L-Tyrosine. Tetrahydrobiopterin + L-Phenylalanine + Oxygen <=> Dihydrobiopterin + L-Tyrosine + H2O (R01795, EC 1.14.16.1). Catalysed by phenylalanine-4-hydroxylase: pah (105030162).
